MapMan bin: Vesicle trafficking > ER export trafficking > vesicle tethering > TRAPP-I tethering complex > component TRAPPC5/TRS31
Species: Cardamine hirsuta
Database: MapMan bin assignment (PLAZA 5.0)
Identifier: 22.1.3.1.5
Parent bin: Vesicle trafficking > ER export trafficking > vesicle tethering > TRAPP-I tethering complex

Genes assigned to this bin (1):
- CARHR271840
